Apoptosis - fly - Daktulosphaira vitifoliae (grape phylloxera)
KEGG pathway dvt04214
Organism: Daktulosphaira vitifoliae (grape phylloxera) (Eukaryotes > Animals > Insects > other Insecta)
Projected from a reference pathway through KEGG orthologs, so not all of it need apply to this organism.
Class: Cellular Processes > Cell growth and death

Interactions and regulation (reference wiring, genes placed by orthology)
* Key: -> activation, -| inhibition, => induced expression, =| repressed expression, --- binding, -+- dissociation, ..> indirect effect, -/- lost interaction, ... state change.
* 126907817 [NR1H1] => Eip74EF; 126903734 [BR-C]; Eip93F
* Eip93F => 126905112 [APAF1]; 126902972 [CASP7]/126909774 [CASP7]/126909793 [CASP7]
* 126903734 [BR-C] => 126902972 [CASP7]/126909774 [CASP7]/126909793 [CASP7]
* Eip74EF => 126902972 [CASP7]/126909774 [CASP7]/126909793 [CASP7]
* 126897440 [BUFFY] -| Drp1/126905507 [DNM1L]/126905508 [DNM1L]
* 126897440 [BUFFY] -| 126905112 [APAF1] (indirect effect)
* Prx4/126893701 [PRDX2_4] -| 126896767 [XIAP]
* 126896767 [XIAP] -| 126902972 [CASP7]/126909774 [CASP7]/126909793 [CASP7]; Traf4
* 126902972 [CASP7]/126909774 [CASP7]/126909793 [CASP7] -| bic; 126902222 [LMNB]; eIF5; Parp1
* Traf4 -> Ask1
* Ask1 -> bsk (indirect effect)
* bsk -> Jra (phosphorylation)
* Jra => puc
* puc -| bsk
* PEK -> crc
* crc -| 126896767 [XIAP] (repression)
* Egfr -> Ras85D
* Ras85D -> 126893755 [BRAF]
* 126893755 [BRAF] -> rl
* the complex of hpo + sav + wts -| 126896767 [XIAP] (repression)
* Traf6 -> 126896009 [MAP3K7]
* 126896009 [MAP3K7] -> 126900648 [MAP2K7] (phosphorylation)
* 126900648 [MAP2K7] -> bsk (phosphorylation)

Genes
* 126907817: ecdysone receptor-like isoform X1 [K14034]
* Eip74EF (126902741): ecdysone-induced protein 74EF isoform X1 [K09428]
* 126903734: broad-complex core protein isoforms 1/2/3/4/5-like isoform X1 [K02174]
* Eip93F (126900456): mushroom body large-type Kenyon cell-specific protein 1 isoform X1 [K20015]
* 126902972: caspase-1-like isoform X1 [K04397; EC 3.4.22.60]
* 126909774: caspase-1-like isoform X1 [K04397; EC 3.4.22.60]
* 126909793: caspase-1-like [K04397; EC 3.4.22.60]
* 126905112: apoptotic protease-activating factor 1-like isoform X1 [K02084]
* 126897440: uncharacterized protein LOC126897440 isoform X1 [K20017]
* Drp1 (126898507): dynamin-1-like protein [K17065; EC 3.6.5.5]
* 126905507: dynamin-1-like protein [K17065; EC 3.6.5.5]
* 126905508: dynamin-1-like protein [K17065; EC 3.6.5.5]
* Marf (126899901): transmembrane GTPase Marf isoform X1 [K06030; EC 3.6.5.-]
* 126907133: cytochrome c-like [K08738]
* 126901938: translocator protein isoform X1 [K05770]
* AIF (126907510): apoptosis-inducing factor 1, mitochondrial isoform X1 [K04727; EC 1.-.-.-]
* Miro (126901145): mitochondrial Rho GTPase [K07870; EC 3.6.5.-]
* 126893701: uncharacterized protein LOC126893701 isoform X1 [K03386; EC 1.11.1.24]
* Prx4 (126902571): peroxiredoxin-2 [K03386; EC 1.11.1.24]
* PEK (126908322): eukaryotic translation initiation factor 2-alpha kinase isoform X1 [K08860; EC 2.7.11.1]
* crc (126908389): activating transcription factor of chaperone isoform X1 [K04374]
* 126896767: death-associated inhibitor of apoptosis 1-like isoform X1 [K04725; EC 2.3.2.27]
* bic (126903282): transcription factor BTF3 homolog 4 [K01527]
* eIF5 (126894252): eukaryotic translation initiation factor 5 [K03262]
* 126902222: lamin Dm0-like [K07611]
* Parp1 (126894513): poly [ADP-ribose] polymerase [K24070; EC 2.4.2.30]
* Egfr (126894459): epidermal growth factor receptor isoform X1 [K04361; EC 2.7.10.1]
* Ras85D (126895853): GTPase HRas [K07827]
* 126893755: raf homolog serine/threonine-protein kinase Raf [K04365; EC 2.7.11.1]
* rl (126907307): mitogen-activated protein kinase 1 [K04371; EC 2.7.11.24]
* hpo (126893957): serine/threonine-protein kinase 3 isoform X1 [K04412]
* sav (126907842): scaffold protein salvador isoform X1 [K16686]
* wts (126903218): serine/threonine-protein kinase Warts [K08791; EC 2.7.11.1]
* Traf4 (126895267): TNF receptor-associated factor 4 isoform X1 [K09848]
* Ask1 (126901471): mitogen-activated protein kinase kinase kinase 15 isoform X1 [K04426; EC 2.7.11.25]
* Traf6 (126900212): TNF receptor-associated factor 6 [K03175; EC 2.3.2.27]
* 126896009: mitogen-activated protein kinase kinase kinase 7-like isoform X1 [K04427; EC 2.7.11.25]
* 126900648: dual specificity mitogen-activated protein kinase kinase 7-like [K04431; EC 2.7.12.2]
* bsk (126900827): stress-activated protein kinase JNK isoform X1 [K04440; EC 2.7.11.24]
* Jra (126904292): transcription factor Jun [K04448]
* puc (126902991): dual specificity protein phosphatase 10 isoform X1 [K20216; EC 3.1.3.16, 3.1.3.48]
* tefu (126895771): serine-protein kinase ATM isoform X1 [K04728; EC 2.7.11.1]
* mei-41 (126896163): serine/threonine-protein kinase ATR isoform X1 [K06640; EC 2.7.11.1]
